(R)-pantothenate biosynthesis in Sphingobacterium psychroaquaticum

Class: Cofactor biosynthesis. Proteins placed by automatic annotation (unreviewed entries).

Sub-pathway: (R)-pantoate from 3-methyl-2-oxobutanoate
Step 1 of 2: 3-methyl-2-oxobutanoate hydroxymethyltransferase (EC 2.1.2.11). Genes: panB (SAMN05660862_2185, A0A1X7JT12)
  (6R)-5,10-methylene-5,6,7,8-tetrahydrofolate + 3-methyl-2-oxobutanoate + H2O = 2-dehydropantoate + (6S)-5,6,7,8-tetrahydrofolate [RHEA:11824]

Sub-pathway: beta-alanine from L-aspartate
Step 1 of 1: aspartate 1-decarboxylase (EC 4.1.1.11). Genes: panD (SAMN05660862_2443, A0A1X7K1G7)
  L-aspartate + H(+) = beta-alanine + CO2 [RHEA:19497]

Sub-pathway: (R)-pantothenate from (R)-pantoate and beta-alanine
Step 1 of 1: pantoate--beta-alanine ligase (AMP-forming) (EC 6.3.2.1). Genes: panC (SAMN05660862_2442, A0A1X7K1Q6)
  (R)-pantoate + beta-alanine + ATP = (R)-pantothenate + AMP + diphosphate + H(+) [RHEA:10912]
